UDP-N-acetyl-alpha-D-glucosamine biosynthesis in Haploplasma axanthum

Class: Nucleotide-sugar biosynthesis. Proteins placed by automatic annotation (unreviewed entries).

Sub-pathway: UDP-N-acetyl-alpha-D-glucosamine from N-acetyl-alpha-D-glucosamine 1-phosphate
Step 1 of 1: UDP-N-acetylglucosamine diphosphorylase (EC 2.7.7.23); glucosamine-1-phosphate N-acetyltransferase (EC 2.3.1.157). Genes: glmU (NCTC10138_00345, A0A449BC37)
  N-acetyl-alpha-D-glucosamine 1-phosphate + UTP + H(+) = UDP-N-acetyl-alpha-D-glucosamine + diphosphate [RHEA:13509]
  alpha-D-glucosamine 1-phosphate + acetyl-CoA = N-acetyl-alpha-D-glucosamine 1-phosphate + CoA + H(+) [RHEA:13725]
